Cell division > DNA replication > elongation > DNA-tracking platform > PCNA sliding clamp loader complex > component RFC2
Chenopodium quinoa, MapMan bin assignment (MapMan store resource 546)

Identifier: 13.1.3.4.2.2
Parent bin: Cell division > DNA replication > elongation > DNA-tracking platform > PCNA sliding clamp loader complex

Genes assigned to this bin (2):
- aur62010636-ra
- aur62017279-ra
